A KEGG organism pathway
Organism: Methylomicrobium lacus (Prokaryotes > Bacteria > other Gammaproteobacteria > Methylomicrobium)
The steps and any description are KEGG's general ones. This genome's genes are matched to them by orthology.
Only part of this genome's gene assignments is listed here.

Reaction sequence 1 (genes listed for only part of it)
Step 1: L-Methionine => S-Adenosyl-L-methionine. Orthophosphate + Diphosphate + S-Adenosyl-L-methionine <=> ATP + L-Methionine + H2O (R00177, EC 2.5.1.6). Catalysed by S-adenosylmethionine synthetase: metK (ACEPPP_16090).
Step 2: S-Adenosyl-L-methionine => S-Adenosyl-L-homocysteine. Reaction R04858.
Step 3: S-Adenosyl-L-homocysteine => L-Homocysteine. S-Adenosyl-L-homocysteine + H2O <=> Adenosine + L-Homocysteine (R00192, EC 3.13.2.1). Catalysed by adenosylhomocysteinase: ahcY (ACEPPP_16095).
Step 4: L-Serine + L-Homocysteine => L-Cystathionine. Reaction R01290.

Reaction sequence 2 (genes listed for only part of it)
Step 1: Tetrahydrofolate <=> 5,10-Methylenetetrahydrofolate. 5,10-Methylenetetrahydrofolate + Glycine + H2O <=> Tetrahydrofolate + L-Serine (R00945, EC 2.1.2.1). Catalysed by glycine hydroxymethyltransferase: glyA (ACEPPP_17215).
Step 2: 5,10-Methylenetetrahydrofolate <=> 5,10-Methenyltetrahydrofolate. Reaction R01220 or R01218.
Step 3: 5,10-Methenyltetrahydrofolate <=> 10-Formyltetrahydrofolate. 5,10-Methenyltetrahydrofolate + H2O <=> 10-Formyltetrahydrofolate + H+ (R01655, EC 3.5.4.9). Catalysed by methenyltetrahydrofolate cyclohydrolase: fchA (ACEPPP_18850).
Step 4: 10-Formyltetrahydrofolate <=> Tetrahydrofolate. Reaction R00943.

Further reactions
* 5-Methyltetrahydrofolate <=> Tetrahydrofolate. 5-Methyltetrahydrofolate + L-Homocysteine <=> Tetrahydrofolate + L-Methionine (R00946, EC 2.1.1.13). Catalysed by 5-methyltetrahydrofolate--homocysteine methyltransferase: metH (ACEPPP_18530).
* Tetrahydrofolate <=> 5,10-Methylenetetrahydrofolate. [Protein]-S8-aminomethyldihydrolipoyllysine + Tetrahydrofolate <=> Dihydrolipoylprotein + 5,10-Methylenetetrahydrofolate + Ammonia (R04125, EC 2.1.2.10). Catalysed by glycine cleavage system T protein (aminomethyltransferase): gcvT (ACEPPP_04800).
* 5,10-Methylenetetrahydrofolate <=> Dihydrofolate. dUMP + 5,10-Methylenetetrahydrofolate <=> Dihydrofolate + dTMP (R02101, EC 2.1.1.45). Catalysed by thymidylate synthase: thyA (ACEPPP_11950).
* 5,10-Methylenetetrahydrofolate => 5-Methyltetrahydrofolate. 5-Methyltetrahydrofolate + NAD+ <=> 5,10-Methylenetetrahydrofolate + NADH + H+ (R07168, EC 1.5.1.54). Catalysed by methylenetetrahydrofolate reductase (NADH): metF (ACEPPP_16100).
* 5,10-Methenyltetrahydrofolate => Folinic acid. Folinic acid <=> 5,10-Methenyltetrahydrofolate + H2O (R02300, EC 2.1.2.10). Catalysed by glycine cleavage system T protein (aminomethyltransferase): gcvT.
* 10-Formyltetrahydrofolate <=> Tetrahydrofolate. 10-Formyltetrahydrofolate + 1-(5'-Phosphoribosyl)-5-amino-4-imidazolecarboxamide <=> Tetrahydrofolate + 1-(5'-Phosphoribosyl)-5-formamido-4-imidazolecarboxamide (R04560, EC 2.1.2.3). Catalysed by phosphoribosylaminoimidazolecarboxamide formyltransferase / IMP cyclohydrolase: purH (ACEPPP_10445).

Other genes on the map
* gcvP (ACEPPP_04805): glycine cleavage system P protein (glycine dehydrogenase) [K00281; EC 1.4.4.2]
* lpdA (ACEPPP_01440): dihydrolipoyl dehydrogenase [K00382; EC 1.8.1.4]
* lpdA (ACEPPP_02775): dihydrolipoyl dehydrogenase [K00382; EC 1.8.1.4]
* gcvH (ACEPPP_06820): glycine cleavage system H protein [K02437]

Name of this pathway: One carbon pool by folate - Methylomicrobium lacus
KEGG pathway mlau00670
Class: Metabolism > Metabolism of cofactors and vitamins

Modules complete in this genome
* Glycine cleavage system (M00621)
